lupeol biosynthesis

Organism: Zea mays CML333
Source: MaizeGDB_E2P2_CML333 E2P2 pathway table (computationally predicted pathway/genome database)

Steps:
1. (3S)-2,3-epoxy-2,3-dihydrosqualene => lupeol (EC 5.4.99.41; RXN-111)
   enzyme: lupeol synthase, encoded by Zm00026ab416680

Genes (1): Zm00026ab416680

Identifier: PWY-112
Pathway class: Triterpenoid Biosynthesis
Evidence in the reference record: experimental
References: PMID 10930257, 9883589

Summary (from the reference record of this pathway):
General Information: Thousands of nonsteroidal triterpenes have been identified and, in spite of their elusive functions, the ubiquity of these compounds among higher plants implies that they are essential. Lupeol is a pentacyclic triterpene present in plants but not fungi and animals. Lupeol displays anti-inflammatory properties when administered to rats, yet, unlike other non-steroidal anti-inflammatory drugs, had no antinociceptive, anti-pyretic and ulcerogenic actions [PMID 11378285]. Lupeol was also reported to be involved in apoptosis [PMID 14719056]. Key Notes on the Enzymes: Lupeol is synthesized by oxidosqualene cyclases from oxidosqualene. These enzymes catalyze the cyclization, rearrangement and deprotonation of oxidosqualene to simultaneously form a variety of triterpene compounds in varying amounts. The first lupeol synthase identified from Arabidopsis thaliana was thus shown to catalyze the formation of -not only- lupeol but lupan-3β,20-diol, β-amyrin, germanicol, taraxasterol and Ψ-taraxasterol [PMID 10930257].
